Central Metabolism in Flavobacterium terrigena DSM 17934
Subsystem of EMBL GEMs Flavobacterium terrigena DSM 17934, a genome-scale metabolic model of Flavobacterium terrigena DSM 17934. It holds 3 reactions and 5 genes.
The model file names no subsystems; reactions are grouped by the subsystem or pathway that their identifiers have in BiGG, VMH, KEGG or MetaCyc, so a group may be only a fragment of its pathway.

1. Isobutyryl-CoA mutase, EC 5.4.99.13
   Butanoyl-CoA <-> Isobutyryl-CoA  (cytosol)

2. 3-oxoacid CoA-transferase (Succinyl-CoA: acetoacetate), EC 2.8.3.5
   Acetoacetate + Succinyl-CoA -> Acetoacetyl-CoA + Succinate  (cytosol)
   Genes: WP_091311373.1 or WP_091311376.1 or (WP_091311373.1 and WP_091311376.1)

3. Fumarate reductase / succinate dehydrogenase (irreversible) (periplasmic, membrane potential dissipating)
   Menaquinone 8 [cytosol] + Succinate [cytosol] + 2 H+ [periplasm] -> Fumarate [cytosol] + 2 H+ [cytosol] + Menaquinol 8 [cytosol]
   Genes: WP_091311677.1 and WP_091311680.1 and WP_091311683.1